DNA replication in Anoxybacteroides voinovskiense

Class: Genetic information processing. Proteins placed by automatic annotation (unreviewed entries).

Member: ribonucleoside-diphosphate reductase (EC 1.17.4.1). Genes: GGR02_001267 (A0A840DPE8), GGR02_003485 (A0A840DR79), GGR02_003484 (A0A840DRL8)
  a 2'-deoxyribonucleoside 5'-diphosphate + [thioredoxin]-disulfide + H2O = a ribonucleoside 5'-diphosphate + [thioredoxin]-dithiol [RHEA:23252]
